Proline biosynthesis in Kovacikia minuta CCNUW1

Genome GCF_020091585.1 (Cyanobacteriota); 3 of 4 orthologous groups present.

- ProB, Glutamate 5-kinase (COG0263; EC 2.7.2.11): K9N68_RS08170 (WP_224343930.1, 370 aa)
  L-glutamate + ATP = L-glutamyl 5-phosphate + ADP
- ProA, Gamma-glutamyl phosphate reductase (COG0014; EC 1.2.1.41): K9N68_RS01005 (WP_224342698.1, 421 aa)
  L-glutamate 5-semialdehyde + phosphate + NADP(+) = L-glutamyl 5-phosphate + NADPH + H(+)
- ProC, Pyrroline-5-carboxylate reductase (COG0345; EC 1.5.1.2): K9N68_RS01045 (WP_224342706.1, 268 aa)
  (1) L-proline + NAD(+) = (S)-1-pyrroline-5-carboxylate + NADH + 2 H(+). (2) L-proline + NADP(+) = (S)-1-pyrroline-5-carboxylate + NADPH + 2 H(+)
Not found in this genome: OCDMu (COG2423)
